A KEGG organism pathway
Organism: Mycobacterium gallinarum (Prokaryotes > Bacteria > Actinomycetota > Mycobacterium)
Genes are placed on KEGG's reference pathway by orthology. The organism may not use every step.

[Genes]
* MGALJ_20560: hypothetical protein [K02342; EC 2.7.7.7]
* MGALJ_40400: DNA polymerase III subunit epsilon [K02342; EC 2.7.7.7]
* dnaE1 (MGALJ_12820): DNA-directed DNA polymerase [K02337; EC 2.7.7.7]
* MGALJ_40500: DNA polymerase III subunit gamma/tau [K02343; EC 2.7.7.7]
* MGALJ_39380: DNA polymerase III subunit delta' [K02341; EC 2.7.7.7]
* MGALJ_22740: hypothetical protein [K02340; EC 2.7.7.7]
* dnaN (MGALJ_43470): DNA polymerase III subunit beta [K02338; EC 2.7.7.7]
* MGALJ_42930: hypothetical protein [K02314; EC 5.6.2.3]
* dnaG (MGALJ_21960): DNA primase [K02316; EC 2.7.7.101]
* MGALJ_24470: single-stranded DNA-binding protein [K03111]
* ssb (MGALJ_42960): single-stranded DNA-binding protein [K03111]
* rnhA (MGALJ_03970): ribonuclease H [K03469; EC 3.1.26.4]
* MGALJ_21130: bifunctional RNase H/acid phosphatase [K22316; EC 3.1.26.4, 3.1.3.73]
* rnhB (MGALJ_06330): ribonuclease HII [K03470; EC 3.1.26.4]
* MGALJ_19470: DNA polymerase I [K02335; EC 2.7.7.7]
* ligA (MGALJ_05500): DNA ligase [K01972; EC 6.5.1.2]

Name of this pathway: DNA replication - Mycobacterium gallinarum
KEGG pathway mgau03030
Class: Genetic Information Processing > Replication and repair
